UMP biosynthesis via salvage pathway in Zosterops lateralis melanops

Class: Pyrimidine metabolism. Proteins placed by automatic annotation (unreviewed entries).

Sub-pathway: UMP from uridine
Step 1 of 1: uridine/cytidine kinase (EC 2.7.1.48). Genes: ENSZLMG00000005809.1 (A0A8D2QPY2)
  uridine + ATP = UMP + ADP + H(+) [RHEA:16825]
  cytidine + ATP = CMP + ADP + H(+) [RHEA:24674]
Step 1 of 1: uridine/cytidine kinase (EC 2.7.1.48). Genes: ENSZLMG00000000745.1 (A0A8D2NSG5), ENSZLMG00000009513.1 (A0A8D2PK82), ENSZLMG00000014636.1 (A0A8D2Q277)
  cytidine + ATP = CMP + ADP + H(+) [RHEA:24674]
  uridine + ATP = UMP + ADP + H(+) [RHEA:16825]

Sub-pathway: uracil from uridine (phosphorylase route)
Step 1 of 1: uridine phosphorylase (EC 2.4.2.3); pyrimidine-nucleoside phosphorylase (EC 2.4.2.2). Genes: ENSZLMG00000003828.1 (A0A8D2NXZ9)
  uridine + phosphate = alpha-D-ribose 1-phosphate + uracil [RHEA:24388]
